Type III secretion system in Candidatus Rhabdochlamydia porcellionis 15C

Genome GCF_015356815.2 (Chlamydiota); 11 of 37 orthologous groups present.

- LcrH, Type III secretion system chaperone LcrH/SycD/CesD/SicA/SscA/SscB, contains TPR repeats (COG6021): RHAB15C_RS02880 (WP_194845740.1, 145 aa)
- SctJ, Type III secretion system inner ring protein YscJ/PrgK/MxiJ/HrcJ, SctJ family (COG4669): RHAB15C_RS06265 (WP_220716039.1, 283 aa)
- SctL, Flagellar biosynthesis/Type III secretion system stator protein FliH/YscL/OrgB/HrpE, SctL family (COG1317): RHAB15C_RS06275 (WP_194845191.1, 205 aa)
- SctN, Flagellar biosynthesis/Type III secretion system ATPase FliI/YscN/InvC/EscN, SctN family (COG1157): RHAB15C_RS01305 (WP_194845501.1, 438 aa)
- SctQ, Flagellar biosynthesis/Type III secretion system protein FliN/YscQ/SpaO/HrcQ, SctQ family (COG1886): RHAB15C_RS01285 (WP_194845505.1, 375 aa)
- SctR, Type III secretion system protein YscR/SpaP/EscR/HrcR, SctR family (COG4790): RHAB15C_RS06280 (WP_194845190.1, 260 aa)
- SctT, Type III secretion system protein YscT/SpaR/EscT/HrcT, SctT family (COG4791): RHAB15C_RS06295 (WP_194845187.1, 276 aa)
- SctV, Type III secretion system gate protein YscV/InvA/EscV/HrcV, SctV family (COG4789): RHAB15C_RS04930 (WP_194844844.1, 710 aa)
- SctW, Type III secretion system gate keeper YopN/LcrE/InvE/HrpJ, SctW family (COG6017): RHAB15C_RS04935 (WP_194844843.1, 382 aa)
- YopM, Type III secretion system effector YopM, contains leucine-rich repeats (COG4886): RHAB15C_RS00425 (WP_194845061.1, 720 aa), RHAB15C_RS01580 (WP_220716063.1, 854 aa), RHAB15C_RS03030 (WP_194845712.1, 239 aa), RHAB15C_RS03065 (WP_220716077.1, 1036 aa), RHAB15C_RS03070 (WP_194845704.1, 884 aa), RHAB15C_RS03290 (WP_194845667.1, 888 aa), RHAB15C_RS03380 (WP_194845649.1, 811 aa), RHAB15C_RS04320 (WP_220716028.1, 908 aa), RHAB15C_RS04575 (WP_194845313.1, 662 aa), RHAB15C_RS05755 (WP_220716034.1, 703 aa), RHAB15C_RS05760 (WP_220716035.1, 1009 aa)
- YscB, Type III secretion system pore protein YscB, YscB/CesT family (COG6020): RHAB15C_RS01335 (WP_194845495.1, 127 aa), RHAB15C_RS03015 (WP_194845715.1, 164 aa), RHAB15C_RS04940 (WP_194844842.1, 151 aa)
Not found in this genome: FlgN (COG3418), MltE (COG0741), LcrQ (COG6030), SctA (COG6009), SctB (COG6010), SctD (COG6011), SctE (COG5613), SctF (COG6012), SctG (COG3126), SctI (COG6013), SctK (COG6014), SctO (COG6015), SctP (COG6016), SctS (COG4794), SctU (COG4792), SycN (COG6023), TyeA (COG6024), YlqH (COG2257), YopE (COG6025), YopH (COG5599), YopP (COG6026), YopR (COG6028), YopT (COG6029), YscE (COG6019), YscG (COG6018), YscX (COG6022)
